Cell cycle organisation > mitosis and meiosis > metaphase to anaphase transition > Anaphase-Promoting Complex/Cyclosome (APC/C)-dependent ubiquitination > activator protein (CDC20)
Eragrostis curvula, MapMan bin assignment (PLAZA 5.0)

Identifier: 13.3.3.1.4
Parent bin: Cell cycle organisation > mitosis and meiosis > metaphase to anaphase transition > Anaphase-Promoting Complex/Cyclosome (APC/C)-dependent ubiquitination

Genes assigned to this bin (3):
- EJB05_19631
- EJB05_24011
- EJB05_39438
